Organism: Subtercola boreus. Proteins placed by automatic annotation (unreviewed entries).

Member: apolipoprotein N-acyltransferase (EC 2.3.1.269). Genes: lnt (B7R54_18960, A0A3E0V9W1), lnt (B7R54_08740, A0A3E0VKA9)
  N-terminal S-1,2-diacyl-sn-glyceryl-L-cysteinyl-[lipoprotein] + a glycerophospholipid = N-acyl-S-1,2-diacyl-sn-glyceryl-L-cysteinyl-[lipoprotein] + a 2-acyl-sn-glycero-3-phospholipid + H(+) [RHEA:48228]

Pathway: lipoprotein biosynthesis (N-acyl transfer) (protein modification) in Subtercola boreus.
